Organism: Mobilisporobacter senegalensis. Proteins placed by automatic annotation (unreviewed entries).

Sub-pathway: S-adenosyl-L-methionine from L-methionine
Step 1 of 1: methionine adenosyltransferase (EC 2.5.1.6). Genes: metK (EDD66_11341, A0A3N1XA58)
  L-methionine + ATP + H2O = S-adenosyl-L-methionine + phosphate + diphosphate [RHEA:21080]

Not placed at a step:
Other members. Genes: EDD66_10555 (A0A3N1XTC6)

Pathway: S-adenosyl-L-methionine biosynthesis (amino-acid biosynthesis) in Mobilisporobacter senegalensis.
